L-arginine degradation via ADI pathway in Kosakonia oryziphila

Class: Amino-acid degradation. Proteins placed by automatic annotation (unreviewed entries).

Sub-pathway: carbamoyl phosphate from L-arginine
Step 1 of 2: arginine deiminase (EC 3.5.3.6). Genes: arcA (GA0061070_101626, A0A1C4DFY3)
  L-arginine + H2O = L-citrulline + NH4(+) [RHEA:19597]
